# Bacterial secretion system - Flavobacterium soyae
KEGG pathway fsf03070
Organism: Flavobacterium soyae (Prokaryotes > Bacteria > Bacteroidota > Flavobacterium)
Derived from the reference map by orthology, which does not show that the pathway is active here.
Only part of this genome's gene assignments is listed here.
Class: Environmental Information Processing > Membrane transport

[Genes]
  secA (AABD74_21900): preprotein translocase subunit SecA [K03070; EC 7.4.2.8]
  secE (AABD74_09955): preprotein translocase subunit SecE [K03073]
  secG (AABD74_09075): preprotein translocase subunit SecG [K03075]
  secY (AABD74_01895): preprotein translocase subunit SecY [K03076]
  ffh (AABD74_01280): signal recognition particle subunit SRP54 [K03106; EC 3.6.5.4]
  ftsY (AABD74_21785): fused signal recognition particle receptor [K03110]
  AABD74_08685: twin-arginine translocase TatA/TatE family subunit [K03116]
  tatC (AABD74_01480): sec-independent protein translocase protein TatC [K03118]
  yajC (AABD74_11350): preprotein translocase subunit YajC [K03210]
  yidC (AABD74_12170): YidC/Oxa1 family membrane protein insertase [K03217]
  secDF (AABD74_11600): SecD/SecF fusion protein [K12257]
